Organism: Brevibacterium aurantiacum. Proteins placed by automatic annotation (unreviewed entries).

Sub-pathway: (S)-tetrahydrodipicolinate from L-aspartate
Step 1 of 4: aspartate kinase (EC 2.7.2.4). Genes: BAUR9175_01332 (A0A2H1IHD8), FO013_08550 (A0A556CII0)
  L-aspartate + ATP = 4-phospho-L-aspartate + ADP [RHEA:23776]
Step 2 of 4: aspartate-semialdehyde dehydrogenase (EC 1.2.1.11). Genes: asd (BAUR9175_01333, A0A2H1IIN3), asd (FO013_08545, A0A556CHH4)
  L-aspartate 4-semialdehyde + phosphate + NADP(+) = 4-phospho-L-aspartate + NADPH + H(+) [RHEA:24284]
Step 3 of 4: 4-hydroxy-tetrahydrodipicolinate synthase (EC 4.3.3.7). Genes: dapA (BAUR9175_01132, A0A1D7W5G8), dapA (FO013_13030, A0A556CC32), dapA (FO013_10745, A0A556CFA3)
  L-aspartate 4-semialdehyde + pyruvate = (2S,4S)-4-hydroxy-2,3,4,5-tetrahydrodipicolinate + H2O + H(+) [RHEA:34171]
Step 4 of 4: 4-hydroxy-tetrahydrodipicolinate reductase (EC 1.17.1.8). Genes: dapB (BAUR9175_01124, A0A2A3X027)
  (S)-2,3,4,5-tetrahydrodipicolinate + NAD(+) + H2O = (2S,4S)-4-hydroxy-2,3,4,5-tetrahydrodipicolinate + NADH + H(+) [RHEA:35323]
  (S)-2,3,4,5-tetrahydrodipicolinate + NADP(+) + H2O = (2S,4S)-4-hydroxy-2,3,4,5-tetrahydrodipicolinate + NADPH + H(+) [RHEA:35331]
Step 4 of 4: 4-hydroxy-tetrahydrodipicolinate reductase (EC 1.17.1.8). Genes: dapB (FO013_10715, A0A556CF72)
  (S)-2,3,4,5-tetrahydrodipicolinate + NADP(+) + H2O = (2S,4S)-4-hydroxy-2,3,4,5-tetrahydrodipicolinate + NADPH + H(+) [RHEA:35331]
  (S)-2,3,4,5-tetrahydrodipicolinate + NAD(+) + H2O = (2S,4S)-4-hydroxy-2,3,4,5-tetrahydrodipicolinate + NADH + H(+) [RHEA:35323]

Sub-pathway: LL-2,6-diaminopimelate from (S)-tetrahydrodipicolinate (succinylase route)
Step 1 of 3: 2,3,4,5-tetrahydropyridine-2,6-dicarboxylate N-succinyltransferase (EC 2.3.1.117). Genes: dapD (BAUR9175_01786, A0A1D7W2V0), dapD (FO013_04660, A0A556CN34)
  (S)-2,3,4,5-tetrahydrodipicolinate + succinyl-CoA + H2O = (S)-2-succinylamino-6-oxoheptanedioate + CoA [RHEA:17325]

Sub-pathway: DL-2,6-diaminopimelate from LL-2,6-diaminopimelate
Step 1 of 1: diaminopimelate epimerase (EC 5.1.1.7). Genes: dapF (BAUR9175_01157, A0A2H1IC78), dapF (FO013_10860, A0A556CGN4)
  (2S,6S)-2,6-diaminopimelate = meso-2,6-diaminopimelate [RHEA:15393]

Sub-pathway: L-lysine from DL-2,6-diaminopimelate
Step 1 of 1: diaminopimelate decarboxylase (EC 4.1.1.20). Genes: lysA (BAUR9175_01924, A0A2H1J1Z7), lysA (FO013_14750, A0A556CC49)
  meso-2,6-diaminopimelate + H(+) = L-lysine + CO2 [RHEA:15101]

Pathway: L-lysine biosynthesis via DAP pathway (amino-acid biosynthesis) in Brevibacterium aurantiacum.
